One subsystem of EMBL GEMs Azoarcus toluclasticus ATCC 700605 MF63, a genome-scale metabolic model of Azoarcus toluclasticus ATCC 700605 MF63: 3 reactions and 1 gene.
The model file names no subsystems; reactions are grouped by the subsystem or pathway that their identifiers have in BiGG, VMH, KEGG or MetaCyc, so a group may be only a fragment of its pathway.

reaction | equation | compartment | EC | gene rule | PMID
Aldehyde dehydrogenase  propanal  NAD | H2O + NAD+ + Propanal → 2 H+ + NADH + Propionate (n-C3:0) | cytosol | - | WP_018990966.1 | -
Aldehyde dehydrogenase  hexanal  NAD | H2O + NAD+ + Hexanal → 2 H+ + Hexanoate (n-C6:0) + NADH | cytosol | 1.2.1.3, 1.2.1.36, 1.2.1.48 | WP_018990966.1 | -
FORAMD | H2O + Formamide → Formate + Ammonium | cytosol | 3.5.1.49 | - | -

Subsystem: Carbohydrates and related molecules